Organism: Aethionema arabicum
Source: PlantRegMap
Method: promoter motif matches that lie in conserved elements or pass the FunTFBS conservation filter

Targets with a functional binding site (FunTFBS) (45):
AA61G00231, AA53G00183, AA152G00001, AA43G00046, AA69G00006, AA65G00320, AA8G00116, AA57G00016, AA119G00001, AA54G00332, AA46G00203, AA4G00274, AA37G00067, AA21G00415, AA32G00542, AA89G00031, AA53G00640, AA26G00173, AA1237G00001, AA37G00064, AA9G00025, AA29G00329, AA53G00182, AA5G00093, AA37G00065,
AA37G00066, AA53G00641, AA31G00218, AA43G00045, AA43G00042, AA53G00184, AA53G00185, AA15G00197, AA10G00371, AA32G00034, AA43G00044, AA43G00096, AA40G00664, AA93G00289, AA32G01128, AA70G00031, AA15G00196, AA10G00325, AA43G00043, AA12G00081

Targets with a motif in a conserved element (530):
AA1029G00001, AA102G00122, AA102G00202, AA102G00217, AA102G00242, AA102G00299, AA1049G00001, AA105G00018, AA108G00004, AA10G00074, AA10G00109, AA10G00179, AA10G00182, AA10G00299, AA10G00386, AA10G00450, AA10G00466, AA112G00007, AA118G00010, AA119G00022, AA11G00055, AA11G00081, AA11G00114, AA11G00115, AA11G00118,
AA11G00119, AA123G00050, AA123G00055, AA123G00071, AA123G00084, AA123G00129, AA123G00161, AA124G00013, AA12G00073, AA12G00143, AA12G00207, AA131G00005, AA131G00015, AA133G00005, AA13G00001, AA13G00013, AA13G00015, AA13G00016, AA13G00039, AA13G00058, AA13G00086, AA13G00107, AA143G00010, AA14G00013, AA14G00097,
AA158G00003, AA15G00073, AA15G00163, AA15G00216, AA15G00217, AA15G00218, AA15G00219, AA15G00220, AA15G00221, AA15G00222, AA15G00223, AA15G00224, AA15G00225, AA15G00226, AA15G00227, AA15G00299, AA160G00005, AA161G00007, AA167G00006, AA168G00004, AA16G00026, AA16G00081, AA179G00003, AA17G00119, AA185G00004,
AA18G00016, AA18G00021, AA18G00031, AA18G00032, AA18G00037, AA18G00078, AA18G00090, AA18G00106, AA18G00107, AA18G00123, AA18G00132, AA18G00135, AA18G00138, AA18G00145, AA18G00229, AA18G00236, AA18G00241, AA196G00001, AA19G00112, AA19G00113, AA19G00122, AA19G00132, AA19G00136, AA19G00153, AA19G00174,
AA19G00330, AA19G00364, AA19G00371, AA19G00439, AA19G00480, AA1G00034, AA1G00052, AA1G00088, AA1G00130, AA1G00141, AA209G00005, AA20G00042, AA20G00103, AA210G00001, AA210G00002, AA215G00005, AA219G00007, AA21G00071, AA21G00163, AA21G00247, AA21G00253, AA21G00334, AA21G00337, AA21G00385, AA21G00406,
AA21G00476, AA21G00531, AA21G00546, AA21G00547, AA21G00569, AA22G00081, AA23G00040, AA23G00063, AA25G00030, AA25G00129, AA26G00004, AA26G00065, AA26G00100, AA26G00160, AA26G00190, AA26G00204, AA26G00382, AA26G00383, AA26G00430, AA26G00489, AA26G00595, AA26G00596, AA26G00602, AA26G00660, AA26G00699,
AA26G00706, AA26G00771, AA26G00790, AA26G00804, AA26G00806, AA273G00001, AA27G00008, AA27G00062, AA27G00108, AA27G00109, AA27G00110, AA27G00111, AA27G00112, AA27G00113, AA27G00114, AA27G00115, AA27G00186, AA28G00009, AA29G00020, AA29G00035, AA29G00042, AA29G00198, AA29G00247, AA29G00270, AA29G00290,
AA29G00304, AA29G00306, AA2G00018, AA2G00044, AA2G00226, AA30G00022, AA30G00072, AA30G00076, AA30G00077, AA30G00123, AA30G00125, AA30G00142, AA30G00165, AA30G00182, AA30G00213, AA31G00025, AA31G00062, AA31G00065, AA31G00074, AA31G00095, AA31G00431, AA31G00448, AA31G00493, AA31G00536, AA31G00578,
AA31G00627, AA31G00697, AA31G00744, AA31G00775, AA31G00807, AA31G00816, AA31G00826, AA31G00875, AA31G00885, AA321G00003, AA32G00014, AA32G00062, AA32G00063, AA32G00064, AA32G00065, AA32G00066, AA32G00067, AA32G00068, AA32G00069, AA32G00070, AA32G00071, AA32G00072, AA32G00080, AA32G00089, AA32G00094,
AA32G00240, AA32G00274, AA32G00289, AA32G00387, AA32G00414, AA32G00439, AA32G00444, AA32G00665, AA32G00680, AA32G00764, AA32G00765, AA32G00766, AA32G00767, AA32G00847, AA32G00947, AA32G00995, AA32G01023, AA32G01025, AA32G01042, AA32G01097, AA32G01111, AA32G01158, AA32G01160, AA32G01176, AA33G00080,
AA33G00130, AA33G00159, AA33G00235, AA33G00261, AA33G00285, AA33G00310, AA35G00013, AA35G00015, AA36G00006, AA36G00007, AA36G00010, AA36G00052, AA37G00060, AA37G00061, AA37G00062, AA37G00063, AA37G00097, AA37G00100, AA37G00105, AA37G00191, AA37G00192, AA37G00195, AA39G00028, AA39G00047, AA39G00084,
AA39G00174, AA39G00217, AA39G00254, AA39G00260, AA39G00287, AA39G00288, AA39G00314, AA39G00345, AA39G00362, AA39G00380, AA39G00386, AA39G00526, AA39G00773, AA39G00795, AA39G00805, AA3G00051, AA3G00071, AA3G00188, AA3G00296, AA3G00297, AA3G00298, AA3G00299, AA3G00300, AA3G00301, AA3G00302,
AA3G00303, AA3G00304, AA3G00305, AA3G00306, AA3G00307, AA3G00316, AA3G00327, AA405G00004, AA40G00039, AA40G00175, AA40G00185, AA40G00328, AA40G00359, AA40G00369, AA40G00388, AA40G00401, AA40G00476, AA40G00504, AA40G00506, AA40G00537, AA40G00566, AA40G00660, AA40G00676, AA41G00020, AA41G00060,
AA42G00022, AA430G00003, AA43G00003, AA43G00034, AA43G00047, AA43G00048, AA43G00049, AA43G00050, AA43G00071, AA43G00072, AA43G00073, AA43G00074, AA43G00079, AA43G00092, AA447G00006, AA44G00012, AA44G00040, AA44G00057, AA44G00134, AA44G00137, AA44G00211, AA44G00218, AA44G00219, AA44G00233, AA44G00379,
AA44G00716, AA454G00003, AA45G00020, AA45G00030, AA45G00031, AA46G00019, AA46G00158, AA46G00184, AA46G00186, AA46G00207, AA47G00030, AA49G00010, AA4G00077, AA4G00078, AA4G00083, AA4G00113, AA4G00216, AA4G00218, AA4G00247, AA4G00311, AA53G00004, AA53G00059, AA53G00060, AA53G00061, AA53G00062,
AA53G00063, AA53G00064, AA53G00065, AA53G00066, AA53G00067, AA53G00068, AA53G00069, AA53G00208, AA53G00216, AA53G00227, AA53G00296, AA53G00483, AA53G00519, AA53G00539, AA53G00594, AA53G00657, AA53G00667, AA53G00675, AA53G00694, AA53G00739, AA53G00782, AA53G00783, AA53G00801, AA53G00809, AA53G00881,
AA53G01025, AA53G01111, AA53G01296, AA53G01297, AA53G01298, AA53G01309, AA53G01329, AA53G01384, AA53G01395, AA53G01407, AA54G00112, AA54G00129, AA54G00306, AA54G00308, AA54G00370, AA562G00001, AA57G00010, AA57G00011, AA57G00080, AA57G00081, AA57G00084, AA57G00278, AA57G00291, AA57G00315, AA58G00012,
AA5G00027, AA5G00041, AA5G00134, AA5G00138, AA5G00180, AA604G00001, AA607G00002, AA60G00166, AA60G00182, AA60G00191, AA60G00193, AA60G00210, AA60G00239, AA60G00265, AA60G00289, AA61G00011, AA61G00022, AA61G00028, AA61G00032, AA61G00081, AA61G00177, AA61G00307, AA61G00345, AA61G00386, AA61G00502,
AA61G00514, AA61G00578, AA61G00586, AA61G00635, AA61G00646, AA61G00655, AA61G00668, AA625G00001, AA626G00003, AA630G00001, AA63G00003, AA63G00010, AA63G00011, AA63G00030, AA64G00020, AA65G00018, AA65G00101, AA66G00011, AA67G00010, AA68G00034, AA6G00051, AA6G00143, AA6G00245, AA6G00249, AA6G00277,
AA71G00005, AA732G00001, AA73G00023, AA75G00042, AA76G00005, AA78G00007, AA78G00019, AA78G00029, AA79G00007, AA79G00023, AA7G00014, AA7G00067, AA7G00084, AA7G00101, AA804G00001, AA81G00005, AA81G00006, AA86G00005, AA87G00020, AA87G00080, AA87G00188, AA87G00214, AA87G00215, AA87G00239, AA87G00276,
AA89G00011, AA89G00026, AA89G00055, AA8G00030, AA8G00055, AA8G00107, AA8G00194, AA8G00308, AA90G00050, AA93G00028, AA93G00043, AA93G00053, AA93G00112, AA93G00113, AA93G00120, AA93G00125, AA93G00149, AA93G00150, AA93G00157, AA93G00197, AA95G00014, AA96G00026, AA96G00059, AA96G00104, AA96G00134,
AA97G00005, AA9G00027, AA9G00058, AA9G00169, AA9G00173

Regulon: AA39G00301 targets
